Organism: Fusarium culmorum. Proteins placed by automatic annotation (unreviewed entries).

Sub-pathway: isopentenyl diphosphate from (R)-mevalonate
Step 2 of 3: phosphomevalonate kinase (EC 2.7.4.2). Genes: FCULG_00009993 (A0A2T4GDZ7)
  (R)-5-phosphomevalonate + ATP = (R)-5-diphosphomevalonate + ADP [RHEA:16341]
Step 3 of 3: diphosphomevalonate decarboxylase (EC 4.1.1.33). Genes: FCULG_00009269 (A0A2T4GGG8)
  (R)-5-diphosphomevalonate + ATP = isopentenyl diphosphate + ADP + CO2 + phosphate [RHEA:23732]

Not placed at a step:
Other members. Genes: FCULG_00006076 (A0A2T4GSD4)

Pathway: isopentenyl diphosphate biosynthesis via mevalonate pathway (isoprenoid biosynthesis) in Fusarium culmorum.
